A KEGG organism pathway
Organism: Anas platyrhynchos (mallard) (Eukaryotes > Animals > Birds > Anseriformes)
Projected from a reference pathway through KEGG orthologs, so not all of it need apply to this organism.

Genes:
  TYRO3 (101805423): tyrosine-protein kinase receptor TYRO3 isoform X5 [K05116; EC 2.7.10.1]
  101805199: hepatic lectin [K06563]
  101801606: hepatitis A virus cellular receptor 1 homolog isoform X1 [K20413]

This pathway is Virion - Flavivirus and Alphavirus - Anas platyrhynchos (mallard).
KEGG pathway apla03264
Class: Genetic Information Processing > Information processing in viruses
